NAD(+) biosynthesis in Blastomyces percursus

Class: Cofactor biosynthesis. Proteins placed by automatic annotation (unreviewed entries).

Sub-pathway: nicotinate D-ribonucleotide from nicotinate
Step 1 of 1: nicotinate phosphoribosyltransferase (EC 6.3.4.21). Genes: ACJ73_03045 (A0A1J9RC73)
  5-phospho-alpha-D-ribose 1-diphosphate + nicotinate + ATP + H2O = nicotinate beta-D-ribonucleotide + ADP + phosphate + diphosphate [RHEA:36163]

Sub-pathway: quinolinate from L-kynurenine
Step 1 of 3: kynurenine 3-monooxygenase (EC 1.14.13.9). Genes: BNA4 (ACJ73_06581, A0A1J9R395)
  L-kynurenine + NADPH + O2 + H(+) = 3-hydroxy-L-kynurenine + NADP(+) + H2O [RHEA:20545]
Step 2 of 3: kynureninase (EC 3.7.1.3). Genes: BNA5 (ACJ73_00733, A0A1J9QIE7)
  L-kynurenine + H2O = anthranilate + L-alanine + H(+) [RHEA:16813]
  3-hydroxy-L-kynurenine + H2O = 3-hydroxyanthranilate + L-alanine + H(+) [RHEA:25143]
Step 3 of 3: 3-hydroxyanthranilate 3,4-dioxygenase (EC 1.13.11.6). Genes: BNA1 (ACJ73_06662, A0A1J9QP75)
  3-hydroxyanthranilate + O2 = (2Z,4Z)-2-amino-3-carboxymuconate 6-semialdehyde [RHEA:17953]

Sub-pathway: nicotinate D-ribonucleotide from quinolinate
Step 1 of 1: nicotinate-nucleotide diphosphorylase (carboxylating) (EC 2.4.2.19). Genes: ACJ73_01252 (A0A1J9QFS5)
  nicotinate beta-D-ribonucleotide + CO2 + diphosphate = quinolinate + 5-phospho-alpha-D-ribose 1-diphosphate + 2 H(+) [RHEA:12733]

Sub-pathway: deamido-NAD(+) from nicotinate D-ribonucleotide
Step 1 of 1: nicotinate-nucleotide adenylyltransferase (EC 2.7.7.18); nicotinamide-nucleotide adenylyltransferase (EC 2.7.7.1). Genes: ACJ73_08082 (A0A1J9PWB3)
  nicotinate beta-D-ribonucleotide + ATP + H(+) = deamido-NAD(+) + diphosphate [RHEA:22860]
  beta-nicotinamide D-ribonucleotide + ATP + H(+) = diphosphate + NAD(+) [RHEA:21360]

Sub-pathway: NAD(+) from deamido-NAD(+) (L-Gln route)
Step 1 of 1: NAD(+) synthase (glutamine-hydrolyzing) (EC 6.3.5.1). Genes: ACJ73_03337 (A0A1J9RCC1)
  deamido-NAD(+) + L-glutamine + ATP + H2O = L-glutamate + AMP + diphosphate + NAD(+) + H(+) [RHEA:24384]
